Pathway: Glycerophospholipid metabolism - Rhizobium laguerreae
KEGG pathway rlw00564
Organism: Rhizobium laguerreae (Prokaryotes > Bacteria > Alphaproteobacteria > Rhizobium)
The steps and any description are KEGG's general ones. This genome's genes are matched to them by orthology.
Class: Metabolism > Lipid metabolism

## Phosphatidylcholine (PC) biosynthesis, PE => PC (module M00091, complete in this genome)
Step 1: Phosphatidylethanolamine => Phosphatidyl-N-methylethanolamine. S-Adenosyl-L-methionine + Phosphatidylethanolamine <=> S-Adenosyl-L-homocysteine + Phosphatidyl-N-methylethanolamine (R02056, EC 2.1.1.17). Catalysed by phosphatidylethanolamine/phosphatidyl-N-methylethanolamine N-methyltransferase: RlegWSM1455_23480, RlegWSM1455_00500, RlegWSM1455_04885.
Step 2: Phosphatidyl-N-methylethanolamine => Phosphatidyl-N-dimethylethanolamine. S-Adenosyl-L-methionine + Phosphatidyl-N-methylethanolamine <=> S-Adenosyl-L-homocysteine + Phosphatidyl-N-dimethylethanolamine (R03424, EC 2.1.1.71). Catalysed by phosphatidylethanolamine/phosphatidyl-N-methylethanolamine N-methyltransferase: RlegWSM1455_23480, RlegWSM1455_00500, RlegWSM1455_04885.
Step 3: Phosphatidyl-N-dimethylethanolamine => Phosphatidylcholine. S-Adenosyl-L-methionine + Phosphatidyl-N-dimethylethanolamine <=> S-Adenosyl-L-homocysteine + Phosphatidylcholine (R01320, EC 2.1.1.71). Catalysed by phosphatidylethanolamine/phosphatidyl-N-methylethanolamine N-methyltransferase: RlegWSM1455_23480, RlegWSM1455_00500, RlegWSM1455_04885.

## Phosphatidylethanolamine (PE) biosynthesis, PA => PS => PE (module M00093, complete in this genome)
Step 1: Phosphatidate => CDP-diacylglycerol. CTP + Phosphatidate <=> Diphosphate + CDP-diacylglycerol (R01799, EC 2.7.7.41). Catalysed by phosphatidate cytidylyltransferase: RlegWSM1455_32355, RlegWSM1455_08905.
Step 2: CDP-diacylglycerol => Phosphatidylserine. CDP-diacylglycerol + L-Serine <=> CMP + Phosphatidylserine (R01800, EC 2.7.8.8). Catalysed by CDP-diacylglycerol---serine O-phosphatidyltransferase: pssA (RlegWSM1455_05915).
Step 3: Phosphatidylserine => Phosphatidylethanolamine. Phosphatidylserine <=> Phosphatidylethanolamine + CO2 (R02055, EC 4.1.1.65). Catalysed by phosphatidylserine decarboxylase: RlegWSM1455_05920.

## Further reactions
* Phosphatidylcholine => Phosphatidate. Phosphatidylcholine + H2O <=> Phosphatidate + Choline (R01310, EC 3.1.4.4). Catalysed by phospholipase D1/2: RlegWSM1455_28900.
* 1,2-Diacyl-sn-glycerol => Phosphatidate. ATP + 1,2-Diacyl-sn-glycerol <=> ADP + Phosphatidate (R02240, EC 2.7.1.107). Catalysed by diacylglycerol kinase (ATP): RlegWSM1455_11645.
* 1,2-Diacyl-sn-glycerol => Diacylglycerylhomoserine. 1,2-Diacyl-sn-glycerol + S-Adenosyl-L-methionine <=> Diacylglycerylhomoserine + 5'-Methylthioadenosine (R09072). Catalysed by S-adenosylmethionine-diacylglycerol 3-amino-3-carboxypropyl transferase: RlegWSM1455_14470.
* Diacylglycerylhomoserine => Diacylglyceryl-N,N,N-trimethylhomoserine. Diacylglycerylhomoserine + 3 S-Adenosyl-L-methionine <=> Diacylglyceryl-N,N,N-trimethylhomoserine + 3 S-Adenosyl-L-homocysteine (R09073). Catalysed by S-adenosylmethionine-diacylgycerolhomoserine-N-methlytransferase: RlegWSM1455_14475.
* sn-Glycero-3-phosphocholine => sn-Glycerol 3-phosphate + Choline. sn-Glycero-3-phosphocholine + H2O <=> Choline + sn-Glycerol 3-phosphate (R01030, EC 3.1.4.46). Catalysed by glycerophosphoryl diester phosphodiesterase: RlegWSM1455_23995, RlegWSM1455_32660, RlegWSM1455_04675, RlegWSM1455_13420.
* sn-Glycerol 3-phosphate <=> Glycerone phosphate. sn-Glycerol 3-phosphate + NAD+ <=> Glycerone phosphate + NADH + H+ (R00842, EC 1.1.1.94). Catalysed by glycerol-3-phosphate dehydrogenase (NAD(P)+): RlegWSM1455_20155.
* 1-Acyl-sn-glycerol 3-phosphate => Phosphatidate. Phosphatidate + CoA <=> 1-Acyl-sn-glycerol 3-phosphate + Acyl-CoA (R02241, EC 2.3.1.51). Catalysed by 1-acyl-sn-glycerol-3-phosphate acyltransferase: RlegWSM1455_19530.
* sn-Glycerol 3-phosphate <=> Glycerone phosphate. sn-Glycerol 3-phosphate + NADP+ <=> Glycerone phosphate + NADPH + H+ (R00844, EC 1.1.1.94). Catalysed by glycerol-3-phosphate dehydrogenase (NAD(P)+): RlegWSM1455_20155.
* sn-Glycerol 3-phosphate <=> Glycerone phosphate. sn-Glycerol 3-phosphate + FAD <=> Glycerone phosphate + FADH2 (R00848, EC 1.1.5.3). Catalysed by glycerol-3-phosphate dehydrogenase: RlegWSM1455_24465, RlegWSM1455_29025, glpD (RlegWSM1455_31770).
* sn-Glycerol 3-phosphate => 1-Acyl-sn-glycerol 3-phosphate. Acyl phosphate + sn-Glycerol 3-phosphate <=> 1-Acyl-sn-glycerol 3-phosphate + Orthophosphate (R12241, EC 2.3.1.275). Catalysed by acyl phosphate:glycerol-3-phosphate acyltransferase: plsY (RlegWSM1455_06970).
* Phosphatidylethanolamine => Phosphatidate. Phosphatidylethanolamine + H2O <=> Ethanolamine + Phosphatidate (R02051, EC 3.1.4.4). Catalysed by phospholipase D1/2: RlegWSM1455_28900.
* sn-Glycero-3-phosphoethanolamine => Ethanolamine + sn-Glycerol 3-phosphate. sn-Glycero-3-phosphoethanolamine + H2O <=> Ethanolamine + sn-Glycerol 3-phosphate (R01470, EC 3.1.4.46). Catalysed by glycerophosphoryl diester phosphodiesterase: RlegWSM1455_23995, RlegWSM1455_32660, RlegWSM1455_04675, RlegWSM1455_13420.
* 2-Acyl-sn-glycero-3-phosphoethanolamine => Phosphatidylethanolamine. Acyl-[acyl-carrier protein] + 2-Acyl-sn-glycero-3-phosphoethanolamine <=> Acyl-carrier protein + Phosphatidylethanolamine (R04864, EC 2.3.1.40). Catalysed by acyl-[acyl-carrier-protein]-phospholipid O-acyltransferase / long-chain-fatty-acid--[acyl-carrier-protein] ligase: RlegWSM1455_03510.
* CDP-diacylglycerol => Phosphatidylglycerophosphate. CDP-diacylglycerol + sn-Glycerol 3-phosphate <=> CMP + Phosphatidylglycerophosphate (R01801, EC 2.7.8.5). Catalysed by CDP-diacylglycerol---glycerol-3-phosphate 3-phosphatidyltransferase: pgsA (RlegWSM1455_06185).
* CDP-diacylglycerol + Phosphatidylglycerol => Cardiolipin. Phosphatidylglycerol + CDP-diacylglycerol <=> Cardiolipin + CMP (R02030, EC 2.7.8.41). Catalysed by cardiolipin synthase (CMP-forming): pgsA.
* Phosphatidylglycerol => Cardiolipin. 2 Phosphatidylglycerol <=> Cardiolipin + Glycerol (R07390, EC 2.7.8.-). Catalysed by cardiolipin synthase A/B: RlegWSM1455_30215.
* CDP-diacylglycerol => Phosphatidylcholine. CDP-diacylglycerol + Choline <=> CMP + Phosphatidylcholine (R05794, EC 2.7.8.24). Catalysed by phosphatidylcholine synthase: pcs (RlegWSM1455_09535).

## Other genes on the map
* RlegWSM1455_18310: alpha/beta hydrolase [K01048; EC 3.1.1.5]

## Compounds on the reference map, across all species
Acyl-CoA; L-Serine; Acetaldehyde; sn-Glycerol 3-phosphate; Glycerone phosphate; Choline; Phosphatidylcholine; Ethanolamine; CDP-diacylglycerol; CDP-choline; Phosphatidylglycerol; Ethanolamine phosphate; Phosphatidylethanolamine; Phosphatidate; CDP-glycerol; CDP-ethanolamine; Choline phosphate; sn-Glycerol 1-phosphate; 1,2-Diacyl-sn-glycerol; sn-Glycero-3-phosphocholine; 1-Acyl-sn-glycerol 3-phosphate; 1-Phosphatidyl-D-myo-inositol; N-Methylethanolamine phosphate; sn-Glycero-3-phosphoethanolamine; Phosphatidyl-N-methylethanolamine; Acetylcholine; Phosphatidylserine; Acylglycerone phosphate; 1-Acylglycerophosphoinositol; L-Serine-phosphoethanolamine; Phosphatidylglycerophosphate; 2-Acyl-sn-glycerol 3-phosphate; 1-Acyl-sn-glycero-3-phosphocholine; 2-Acyl-sn-glycero-3-phosphocholine; Phosphatidyl-N-dimethylethanolamine; 1-Acyl-sn-glycero-3-phosphoethanolamine; 3-(O-Geranylgeranyl)-sn-glycerol 1-phosphate; 2,3-Bis-(O-geranylgeranyl)-sn-glycerol 1-phosphate; 2-Acyl-sn-glycero-3-phosphoethanolamine; 2-Acyl-sn-glycero-3-phosphoserine; Aminoacyl-phosphatidylglycerol; Cardiolipin; Triethanolamine; Diethanolamine; Phosphodimethylethanolamine; CDP-2,3-bis-(O-geranylgeranyl)-sn-glycerol; 1-Acyl-sn-glycero-3-phosphoserine; 1-Acyl-sn-glycero-3-phosphoglycerol; Monolysocardiolipin; Diacylglycerylhomoserine; Diacylglyceryl-N,N,N-trimethylhomoserine; 2,3-Bis-(O-geranylgeranyl)-sn-glycero-1-phospho-L-serine; 2,3-Bis-(O-phytanyl)-sn-glycerol 1-phosphate; Heptaprenylglyceryl phosphate; Heptaprenylglycerol; Diacetylheptaprenylglycerol

## Modules complete in this genome
* Phosphatidylcholine (PC) biosynthesis, PE => PC (M00091)
* Phosphatidylethanolamine (PE) biosynthesis, PA => PS => PE (M00093)

## Related pathways
* Glycolysis / Gluconeogenesis; Glycine, serine and threonine metabolism; Glycerolipid metabolism; Inositol phosphate metabolism; Pyruvate metabolism
